Amino acid metabolism > biosynthesis > pyruvate family > pyruvate-derived amino acids > acetolactate synthase complex > regulatory subunit
Aquilegia oxysepala, MapMan bin assignment (PLAZA 5.0)

Identifier: 4.1.3.2.1.2
Parent bin: Amino acid metabolism > biosynthesis > pyruvate family > pyruvate-derived amino acids > acetolactate synthase complex

Genes assigned to this bin (1):
- Aqoxy1G00243
